L-methionine biosynthesis via de novo pathway in Candidatus Cryosericum septentrionale

Class: Amino-acid biosynthesis. Proteins placed by automatic annotation (unreviewed entries).

Sub-pathway: L-homoserine from L-aspartate
Step 1 of 3: aspartate kinase (EC 2.7.2.4). Genes: SMC1_06300 (A0A398DR94)
  L-aspartate + ATP = 4-phospho-L-aspartate + ADP [RHEA:23776]
Step 3 of 3: homoserine dehydrogenase (EC 1.1.1.3). Genes: SMC1_02080 (A0A398DTE5)
  L-homoserine + NADP(+) = L-aspartate 4-semialdehyde + NADPH + H(+) [RHEA:15761]

Not placed at a step:
Other members. Genes: asd (SMC1_06305, A0A398DLF2)
